Target: Tnfsf8
Organism: Mus musculus (translated from human by orthology)
Evidence: text mining, prediction, high-throughput screens or automatic expansion of pathway diagrams; not curated as such by hand
Identifier: P32972
Protein name: Tumor necrosis factor ligand superfamily member 8

Text-mined or predicted regulation:
- Esr1 (Estrogen receptor) regulates transcription of Tnfsf8 [HTRIdb, PAZAR, DoRothEA confidence D; PMID 18414489]
- Foxa1 (Hepatocyte nuclear factor 3-alpha) regulates transcription of Tnfsf8 [PAZAR, DoRothEA confidence D; PMID 21572391]
- Transcription factors without a cited paper, each regulates transcription of Tnfsf8: Bach2, Bcl6, Hoxa9, Lyl1, Spib, Stat5b, Tfap4, Vdr [ReMap, DoRothEA confidence D]; Cebpa, Runx1, Stat1 [PAZAR, ReMap, DoRothEA confidence B]; Ctcf, Ets1, Gata2, Gata3, Prdm14, Tal1, Tfap2c, Tp53 [PAZAR, DoRothEA confidence D]; Prdm1, Spi1 [ARACNe-GTEx, ReMap, DoRothEA confidence C]